# Butanoate metabolism - Acinetobacter venetianus
KEGG pathway avz00650
Organism: Acinetobacter venetianus (Prokaryotes > Bacteria > other Gammaproteobacteria > Acinetobacter)
Derived from the reference map by orthology, which does not show that the pathway is active here.
Class: Metabolism > Carbohydrate metabolism

[GABA (gamma-Aminobutyrate) shunt (module M00027, partly present)]
Step 1: L-Glutamate => 4-Aminobutanoate. Reaction R00261. No gene is listed for this step.
Step 2: 4-Aminobutanoate <=> Succinate semialdehyde. 4-Aminobutanoate + 2-Oxoglutarate <=> Succinate semialdehyde + L-Glutamate (R01648, EC 2.6.1.19). Catalysed by 4-aminobutyrate aminotransferase: gabT (HWI77_18145), gabT (HWI77_00895).
Step 3: Succinate semialdehyde => Succinate. Succinate semialdehyde + NAD+ + H2O <=> Succinate + NADH + H+ (R00713, EC 1.2.1.16, 1.2.1.24). Catalysed by succinate-semialdehyde dehydrogenase / glutarate-semialdehyde dehydrogenase: HWI77_04555, HWI77_00900; succinate-semialdehyde dehydrogenase: HWI77_17545. Alternatively: Succinate semialdehyde + NADP+ + H2O <=> Succinate + NADPH + H+ (R00714, EC 1.2.1.16, 1.2.1.79). Catalysed by succinate-semialdehyde dehydrogenase / glutarate-semialdehyde dehydrogenase: HWI77_04555, HWI77_00900; succinate-semialdehyde dehydrogenase: HWI77_17545.

[Further reactions]
* Acetyl-CoA <=> Acetoacetyl-CoA. 2 Acetyl-CoA <=> CoA + Acetoacetyl-CoA (R00238, EC 2.3.1.9). Catalysed by acetyl-CoA C-acetyltransferase: HWI77_08095, HWI77_03155, HWI77_03215, HWI77_06475.
* (S)-3-Hydroxy-3-methylglutaryl-CoA => Acetoacetate + Acetyl-CoA. (S)-3-Hydroxy-3-methylglutaryl-CoA <=> Acetyl-CoA + Acetoacetate (R01360, EC 4.1.3.4). Catalysed by hydroxymethylglutaryl-CoA lyase: HWI77_08145.
* Acetoacetate <=> Acetoacetyl-CoA. Succinyl-CoA + Acetoacetate <=> Succinate + Acetoacetyl-CoA (R00410, EC 2.8.3.5). Catalysed by 3-oxoacid CoA-transferase subunit A: HWI77_08085; 3-oxoacid CoA-transferase subunit B: HWI77_08090.
* Succinate <=> Fumarate. Quinone + Succinate <=> Hydroquinone + Fumarate (R02164, EC 1.3.5.1). Catalysed by succinate dehydrogenase flavoprotein subunit: HWI77_04000; succinate dehydrogenase iron-sulfur subunit: HWI77_04005; succinate dehydrogenase cytochrome b subunit: sdhC (HWI77_03990); succinate dehydrogenase membrane anchor subunit: sdhD (HWI77_03995).
* Pyruvate => (S)-2-Acetolactate. (S)-2-Acetolactate + CO2 <=> 2 Pyruvate (R00226, EC 2.2.1.6). Catalysed by acetolactate synthase I/II/III large subunit: HWI77_10995, HWI77_14245, alsS (HWI77_19050); acetolactate synthase I/III small subunit: ilvN (HWI77_14240).
* (S)-2-Acetolactate => (R)-Acetoin. (S)-2-Acetolactate <=> (R)-Acetoin + CO2 (R02948, EC 4.1.1.5). Catalysed by acetolactate decarboxylase: budA (HWI77_19055).
* (R)-Acetoin <=> (R,R)-Butane-2,3-diol. (R,R)-Butane-2,3-diol + NAD+ <=> (R)-Acetoin + NADH + H+ (R02946, EC 1.1.1.4). Catalysed by (R,R)-butanediol dehydrogenase / meso-butanediol dehydrogenase / diacetyl reductase: HWI77_10685.
* Diacetyl => (R)-Acetoin. (R)-Acetoin + NAD+ <=> Diacetyl + NADH + H+ (R02855, EC 1.1.1.303). Catalysed by (R,R)-butanediol dehydrogenase / meso-butanediol dehydrogenase / diacetyl reductase: HWI77_10685.
* Diacetyl => (S)-Acetoin. Diacetyl + NADH + H+ <=> (S)-Acetoin + NAD+ (R09078, EC 1.1.1.304). Catalysed by meso-butanediol dehydrogenase / (S,S)-butanediol dehydrogenase / diacetyl reductase: HWI77_17690.
* (S)-Acetoin <=> (S,S)-Butane-2,3-diol. (S,S)-Butane-2,3-diol + NAD+ <=> (S)-Acetoin + NADH + H+ (R03707, EC 1.1.1.76). Catalysed by meso-butanediol dehydrogenase / (S,S)-butanediol dehydrogenase / diacetyl reductase: HWI77_17690.
* Crotonoyl-CoA <=> (S)-3-Hydroxybutanoyl-CoA. (S)-3-Hydroxybutanoyl-CoA <=> Crotonoyl-CoA + H2O (R03026, EC 4.2.1.17). Catalysed by 3-hydroxyacyl-CoA dehydrogenase / enoyl-CoA hydratase / 3-hydroxybutyryl-CoA epimerase: HWI77_03150; 3-hydroxyacyl-CoA dehydrogenase / enoyl-CoA hydratase / 3-hydroxybutyryl-CoA epimerase / enoyl-CoA isomerase: fadB (HWI77_15405).
* (S)-3-Hydroxybutanoyl-CoA <=> Acetoacetyl-CoA. (S)-3-Hydroxybutanoyl-CoA + NAD+ <=> Acetoacetyl-CoA + NADH + H+ (R01975, EC 1.1.1.35). Catalysed by 3-hydroxyacyl-CoA dehydrogenase / enoyl-CoA hydratase / 3-hydroxybutyryl-CoA epimerase: HWI77_03150; 3-hydroxyacyl-CoA dehydrogenase / enoyl-CoA hydratase / 3-hydroxybutyryl-CoA epimerase / enoyl-CoA isomerase: fadB.
* (S)-3-Hydroxybutanoyl-CoA <=> (R)-3-Hydroxybutanoyl-CoA (R03276, EC 5.1.2.3). Catalysed by 3-hydroxyacyl-CoA dehydrogenase / enoyl-CoA hydratase / 3-hydroxybutyryl-CoA epimerase: HWI77_03150; 3-hydroxyacyl-CoA dehydrogenase / enoyl-CoA hydratase / 3-hydroxybutyryl-CoA epimerase / enoyl-CoA isomerase: fadB.
* meso-2,3-Butanediol <=> (S)-Acetoin. meso-2,3-Butanediol + NAD+ <=> (S)-Acetoin + NADH + H+ (R10504, EC 1.1.1.-). Catalysed by (R,R)-butanediol dehydrogenase / meso-butanediol dehydrogenase / diacetyl reductase: HWI77_10685.
* meso-2,3-Butanediol <=> (R)-Acetoin. meso-2,3-Butanediol + NAD+ <=> (R)-Acetoin + NADH + H+ (R10505, EC 1.1.1.-). Catalysed by meso-butanediol dehydrogenase / (S,S)-butanediol dehydrogenase / diacetyl reductase: HWI77_17690.

[Compounds on the reference map, across all species]
Pyruvate; Acetyl-CoA; L-Glutamate; 2-Oxoglutarate; Succinate; Succinyl-CoA; Fumarate; Methanol; Butanoyl-CoA; Acetoacetate; Acetone; Succinate semialdehyde; Butanoic acid; Acetoacetyl-CoA; 4-Aminobutanoate; (S)-3-Hydroxy-3-methylglutaryl-CoA; (R)-Malate; Diacetyl; (R)-Acetoin; Crotonoyl-CoA; 4-Hydroxybutanoic acid; (R)-3-Hydroxybutanoate; (S)-3-Hydroxybutanoyl-CoA; Maleic acid; Butanal; (S)-Acetoin; Propan-2-ol; Vinylacetyl-CoA; Glutaconyl-1-CoA; Butanoylphosphate; 2-Hydroxyglutarate; (R,R)-Butane-2,3-diol; (S,S)-Butane-2,3-diol; 2-Hydroxyglutaryl-CoA; (R)-3-Hydroxybutanoyl-CoA; (R)-3-((R)-3-Hydroxybutanoyloxy)butanoate; (S)-2-Acetolactate; 1-Butanol; Poly-beta-hydroxybutyrate; 3-Butynoate; 3-Butyn-1-al; 3-Butyn-1-ol; 4-Hydroxybutyryl-CoA; Methyl acetate; meso-2,3-Butanediol; Propane; Butane

[Related pathways]
* Glycolysis / Gluconeogenesis; Citrate cycle (TCA cycle); Alanine, aspartate and glutamate metabolism; Arginine and proline metabolism; Pyruvate metabolism; Vitamin B6 metabolism
